Gluconeogenesis in Blautia obeum

Class: Carbohydrate biosynthesis. Proteins placed by automatic annotation (unreviewed entries).

Member: fructose-bisphosphatase (EC 3.1.3.11). Genes: fbp (ROSSTS7063_01306, A0A174RK62)
  beta-D-fructose 1,6-bisphosphate + H2O = beta-D-fructose 6-phosphate + phosphate [RHEA:11064]
Member: glucose-6-phosphate isomerase (EC 5.3.1.9). Genes: pgi (ROSSTS7063_02357, A0A395ZX12)
  alpha-D-glucose 6-phosphate = beta-D-fructose 6-phosphate [RHEA:11816]
Member: triose-phosphate isomerase (EC 5.3.1.1). Genes: tpiA_1 (ROSSTS7063_00755, A0A4Q5GEA4), tpiA_2 (ROSSTS7063_02574, A0A564U9V2)
  D-glyceraldehyde 3-phosphate = dihydroxyacetone phosphate [RHEA:18585]
Member: phosphoenolpyruvate carboxykinase (ATP) (EC 4.1.1.49). Genes: pckA (ROSSTS7063_00738, A0A411ZJR4)
  oxaloacetate + ATP = phosphoenolpyruvate + ADP + CO2 [RHEA:18617]
Member: L-serine ammonia-lyase (EC 4.3.1.17). Genes: sdhB (ROSSTS7063_01974, A0A174RSK2)
  L-serine = pyruvate + NH4(+) [RHEA:19169]
